UDP-alpha-D-xylose biosynthesis in Candidatus Kuenenia stuttgartensis

Class: Nucleotide-sugar biosynthesis. Proteins placed by automatic annotation (unreviewed entries).

Other members. Genes: KSMBR1_1689 (Q1Q016)
